Organism: Akanthomyces lecanii. Proteins placed by automatic annotation (unreviewed entries).

Sub-pathway: acetyl-CoA from acetate
Step 1 of 2: acetate kinase (EC 2.7.2.1). Genes: LLEC1_02583 (A0A179I9K0)
  acetate + ATP = acetyl phosphate + ADP [RHEA:11352]

Pathway: acetyl-CoA biosynthesis (metabolic intermediate biosynthesis) in Akanthomyces lecanii.
